MapMan bin: Carbohydrate metabolism > nucleotide sugar biosynthesis > GDP-D-mannose biosynthesis > GDP-D-mannose pyrophosphorylase activator (KONJAC)
Species: Populus trichocarpa
Database: MapMan bin assignment (PLAZA 5.0)
Identifier: 3.13.1.2
Parent bin: Carbohydrate metabolism > nucleotide sugar biosynthesis > GDP-D-mannose biosynthesis

Genes assigned to this bin (2):
- LOC7474871 (uncharacterized LOC7474871)
- LOC7483469 (uncharacterized LOC7483469)
